Organism: Dufourea novaeangliae. Proteins placed by automatic annotation (unreviewed entries).

Sub-pathway: xanthine from guanine
Step 1 of 1: guanine deaminase (EC 3.5.4.3). Genes: WN55_08280 (A0A154P6F6)
  guanine + H2O + H(+) = xanthine + NH4(+) [RHEA:14665]

Pathway: guanine degradation (purine metabolism) in Dufourea novaeangliae.
